# Cytoskeleton > microfilament network > myosin microfilament-based motor protein activities > MadB myosin adaptor protein

Organism: Arabidopsis thaliana
Source: MapMan bin assignment (Mercator4 X4, Ensembl Plants 39)

Genes assigned to this bin (4):
Phox1, Phox2, Phox3, Phox4

Identifier: 20.2.4.5
Parent bin: Cytoskeleton > microfilament network > myosin microfilament-based motor protein activities
